One subsystem of EMBL GEMs Cecembia lonarensis LW9, a genome-scale metabolic model of Cecembia lonarensis LW9: 7 reactions and 5 genes.
The model file names no subsystems; reactions are grouped by the subsystem or pathway that their identifiers have in BiGG, VMH, KEGG or MetaCyc, so a group may be only a fragment of its pathway.

reaction | equation | compartment | EC | gene rule | PMID
4 hydroxyphenylacetate 3 monooxygenase FADH2 | FADH2 + O2 + 4-Hydroxyphenylacetate -> FAD + H2O + 3-4-Dihydroxyphenylacetate | cytosol | 1.14.14.9 | WP_009185741.1 | -
3 4 dihydroxyphenylacetate 2 3 dioxygenase | O2 + 3-4-Dihydroxyphenylacetate -> H+ + 2-Hydroxy-5-carboxymethylmuconate-Semialdehyde | cytosol | 1.13.11.15 | - | -
5 carboxymethyl 2 hydroxymuconate delta isomerase | 5-Carboxymethyl-2-hydroxymuconate -> 5-Carboxy-2-oxohept-3-enedioate | cytosol | 5.3.3.10 | WP_040401227.1 | -
5 carboxy 2 oxohept 3 enedioate decarboxylation | H+ + 5-Carboxy-2-oxohept-3-enedioate -> CO2 + 2-Hydroxyhepta-2-4-dienedioate | cytosol | - | WP_009183689.1 | -
2hh24dd hydratase | H2O + 2-Hydroxyhepta-2-4-dienedioate -> 4-Hydroxy-2-ketopimelate | cytosol | - | - | -
4h2kpi Lyase | 4-Hydroxy-2-ketopimelate -> Pyruvate + Succinic semialdehyde | cytosol | 4.1.2.52 | WP_040401639.1 | -
4 hydroxyphenylacetate 3 monooxygenase nadh | H+ + NADH + O2 + 4-Hydroxyphenylacetate -> H2O + NAD+ + 3-4-Dihydroxyphenylacetate | cytosol | 1.14.14.9 | WP_009185741.1 or WP_009185743.1 | -

Genes: WP_040401639.1, WP_009185741.1, WP_040401227.1, WP_009185743.1, WP_009183689.1

Subsystem: 4 hydroxyphenylacetate catabolism